# Syt5
Organism: Mus musculus (translated from human by orthology)
Identifier: Q9R0N5
Protein name: Synaptotagmin-5

Regulation collected from pathway and interaction resources:
1. E2f4 (Transcription factor E2F4) regulates transcription of Syt5 [HTRIdb; PMID 17531812]
2. Binding partners, no direction known: Rab1a [HPRD, SPIKE; PMID 16169070]; Syt5 [HINT, HPRD; PMID 27793683, 10531343]